MapMan bin: Vesicle trafficking > post-Golgi trafficking > vesicle tethering > RAB-GTPase activities > B-class RAB GTPase
Species: Miscanthus sinensis
Database: MapMan bin assignment (PLAZA 5.0)
Identifier: 22.3.4.1.2
Parent bin: Vesicle trafficking > post-Golgi trafficking > vesicle tethering > RAB-GTPase activities

Genes assigned to this bin (4):
- Misin12G113700
- Misin11G108800
- Misin08G188000
- Misin07G386800
